EMBL GEMs Labrenzia alba CECT 5095: Transport, Outer Membrane
Organism: Labrenzia alba CECT 5095
24 reactions and 9 genes.
The model file names no subsystems; reactions are grouped by the subsystem or pathway that their identifiers have in BiGG, VMH, KEGG or MetaCyc, so a group may be only a fragment of its pathway.

1. 3-methylbutanoic acid transport via diffusion (extracellular to periplasm) (3MBtex)
   3-Methylbutanoic acid [extracellular space] <=> 3-Methylbutanoic acid [periplasm]
   Genes: WP_055113542.1 or ACO6TI_RS05280

2. 4-hydroxybenzaldehyde transport via diffusion (extracellular to periplasm) (4HBALDtex)
   4-Hydroxybenzaldehyde [extracellular space] <=> 4-Hydroxybenzaldehyde [periplasm]
   Genes: WP_055113542.1 or ACO6TI_RS05280

3. 4-Hydroxybenzoate transport (extracellular) (4HBZtex)
   4-Hydroxybenzoate [extracellular space] <=> 4-Hydroxybenzoate [periplasm]
   Genes: WP_055113542.1 or ACO6TI_RS05280

4. Benzaldehyde transport via diffusion (Extra-organism to periplasm) (BZALtex)
   Benzaldehyde [periplasm] <=> Benzaldehyde [extracellular space]
   Genes: WP_055113542.1 or ACO6TI_RS05280

5. CHOLS LPAREN ex RPAREN (CHOLS_ex)
   Choline sulfate [extracellular space] <=> Choline sulfate [periplasm]
   Genes: WP_082442813.1

6. Fatty acid (dodecanoate) transport via facilitated irreversible diffusion (extracellular to periplasm) (DDCAtexi)
   Dodecanoate (n-C12:0) [extracellular space] => Dodecanoate (n-C12:0) [periplasm]
   Genes: WP_055117016.1

7. Fe-enterobactin transport via ton system (extracellular) (FEENTERtonex)
   Fe-enterobactin [extracellular space] + H+ [periplasm] => H+ [cytosol] + Fe-enterobactin [periplasm]

8. Guanine transport via diffusion (extracellular to periplasm) (GUAtex)
   Guanine [extracellular space] <=> Guanine [periplasm]
   Genes: WP_055113542.1 or ACO6TI_RS05280

9. Hexadecanoate transport via facilitated irreversible diffusion (extracellular to periplasm) (HDCAtexi)
   Hexadecanoate (n-C16:0) [extracellular space] => Hexadecanoate (n-C16:0) [periplasm]
   Genes: WP_055117016.1

10. Hexadecenoate transport via facilitated irreversible diffusion (extracellular to periplasm) (HDCEAtexi)
   Hexadecenoate (n-C16:1) [extracellular space] => Hexadecenoate (n-C16:1) [periplasm]
   Genes: WP_055117016.1

11. 4-hydroxyphenylacetate transport via diffusion (extracellular to periplasm) (HPAtex)
   4-Hydroxyphenylacetate [extracellular space] <=> 4-Hydroxyphenylacetate [periplasm]
   Genes: WP_055113417.1 or WP_055118436.1

12. Isobutyrate transport via diffusion (extracellular to periplasm) (IBTtex)
   Isobutyrate [extracellular space] <=> Isobutyrate [periplasm]
   Genes: WP_055113542.1 or ACO6TI_RS05280

13. KDO(2)-lipid IV A transport via vector (periplasm to extracellular) (K2L4Atex)
   KDO(2)-lipid IV(A) [periplasm] => KDO(2)-lipid IV(A) [extracellular space]

14. Octadecanoate transport via facilitated irreversible diffusion (extracellular to periplasm) (OCDCAtexi)
   Octadecanoate (n-C18:0) [extracellular space] => Octadecanoate (n-C18:0) [periplasm]
   Genes: WP_055117016.1

15. Octadecenoate (n-C18:1) transport via facilitated irreversible diffusion (extracellular to periplasm) (OCDCEAtexi)
   Octadecenoate (n-C18:1) [extracellular space] => Octadecenoate (n-C18:1) [periplasm]
   Genes: WP_055117016.1

16. Oxalate:Formate antiporter (extracellular to periplasm) (OXFOtex)
   Oxalate [extracellular space] <=> Oxalate [periplasm]
   Genes: WP_055113542.1 or ACO6TI_RS05280

17. Salmochelin S4 Fe III transport via ton system extracellular (SALCHS4FEtonex)
   H+ [periplasm] + Salmochelin-S4-Fe-III [extracellular space] => H+ [cytosol] + Salmochelin-S4-Fe-III [periplasm]

18. Toluene  outer membrane porin transport (TOLtex)
   Toluene [extracellular space] <=> Toluene [periplasm]
   Genes: WP_055113542.1 or ACO6TI_RS05280

19. Tetradecanoate transport via facilitated irreversible diffusion (extracellular to periplasm) (TTDCAtexi)
   Tetradecanoate (n-C14:0) [extracellular space] => Tetradecanoate (n-C14:0) [periplasm]
   Genes: WP_055117016.1

20. Tetradecenoate transport via facilitated irreversible diffusion (extracellular to periplasm) (TTDCEAtexi)
   Tetradecenoate (n-C14:1) [extracellular space] => Tetradecenoate (n-C14:1) [periplasm]
   Genes: WP_055117016.1

21. Novobiocin transport via diffusion (extracellular to periplasm) (NOVBCNtex)
   Novobiocin [extracellular space] <=> Novobiocin [periplasm]
   Genes: none (spontaneous)

22. Novobiocin transport via TolC system (NOVBCNtpp)
   H+ [periplasm] + Novobiocin [periplasm] => H+ [cytosol] + Novobiocin [extracellular space]
   Genes: WP_055111895.1 and WP_055120490.1 and WP_055391463.1

23. Rifampin transport via diffusion (extracellular to periplasm) (RFAMPtex)
   Rifampin [extracellular space] <=> Rifampin [periplasm]
   Genes: none (spontaneous)

24. Rifampin transport via TolC system (RFAMPtpp)
   H+ [periplasm] + Rifampin [periplasm] => H+ [cytosol] + Rifampin [extracellular space]
   Genes: WP_055111895.1 and WP_055120490.1 and WP_055391463.1

Genes: WP_055113542.1, ACO6TI_RS05280, WP_082442813.1, WP_055117016.1, WP_055113417.1, WP_055118436.1, WP_055111895.1, WP_055120490.1, WP_055391463.1